Non-homologous end-joining - Thermobispora bispora
KEGG pathway tbi03450
Organism: Thermobispora bispora (Prokaryotes > Bacteria > Actinomycetota > Thermobispora)
Genes are placed on KEGG's reference pathway by orthology. The organism may not use every step.
Class: Genetic Information Processing > Replication and repair

[Genes]
Tbis_2338: DNA polymerase LigD, ligase domain protein [K01971; EC 6.5.1.1]
Tbis_2991: DNA polymerase LigD, polymerase domain protein [K01971; EC 6.5.1.1]
Tbis_2990: Ku protein [K10979]
